# Vitamin B6 metabolism - Methanosarcina vacuolata
KEGG pathway mvc00750
Organism: Methanosarcina vacuolata (Prokaryotes > Archaea > Methanobacteriota > Methanosarcina)
Genes are placed on KEGG's reference pathway by orthology. The organism may not use every step.
Class: Metabolism > Metabolism of cofactors and vitamins

[Reactions]
2-Oxo-3-hydroxy-4-phosphobutanoate <=> O-Phospho-4-hydroxy-L-threonine. O-Phospho-4-hydroxy-L-threonine + 2-Oxoglutarate <=> 2-Oxo-3-hydroxy-4-phosphobutanoate + L-Glutamate (R05085, EC 2.6.1.52). Catalysed by phosphoserine aminotransferase: MSVAZ_3313.
D-Ribose 5-phosphate + D-Glyceraldehyde 3-phosphate + L-Glutamine => Pyridoxal phosphate. D-Ribose 5-phosphate + D-Glyceraldehyde 3-phosphate + L-Glutamine <=> Pyridoxal phosphate + L-Glutamate + 3 H2O + Orthophosphate (R10089, EC 4.3.3.6). Catalysed by pyridoxal 5'-phosphate synthase pdxS subunit: MSVAZ_1421, MSVAZ_1540; pyridoxal 5'-phosphate synthase pdxT subunit: MSVAZ_1539.
O-Phospho-4-hydroxy-L-threonine => 4-Hydroxy-L-threonine. O-Phospho-4-hydroxy-L-threonine + H2O <=> 4-Hydroxy-L-threonine + Orthophosphate (R05086, EC 4.2.3.1). Catalysed by threonine synthase: MSVAZ_1246.

[Compounds on the reference map, across all species]
Pyridoxal phosphate; L-Glutamine; D-Ribose 5-phosphate; D-Glyceraldehyde 3-phosphate; Succinate semialdehyde; Pyridoxal; Glycolaldehyde; D-Erythrose 4-phosphate; Pyridoxine; Pyridoxamine; Pyridoxine phosphate; Pyridoxamine phosphate; 4-Pyridoxate; 4-Pyridoxolactone; 2-(Acetamidomethylene)succinate; 3-Hydroxy-2-methylpyridine-5-carboxylate; 4-Phospho-D-erythronate; 2-(Hydroxymethyl)-4-oxobutanoate; 3-Hydroxy-2-methylpyridine-4,5-dicarboxylate; 2-(Hydroxymethyl)-3-(acetamidomethylene)succinate; 3-Hydroxy-4-hydroxymethyl-2-methylpyridine-5-carboxylate; 2-Methyl-3-hydroxy-5-formylpyridine-4-carboxylate; Isopyridoxal; 5-Pyridoxolactone; 2-Oxo-3-hydroxy-4-phosphobutanoate; O-Phospho-4-hydroxy-L-threonine; 4-Hydroxy-L-threonine; 2-Amino-3-oxo-4-phosphonooxybutyrate; 3-Amino-2-oxopropyl phosphate

[Modules complete in this genome]
Pyridoxal phosphate biosynthesis, R5P + glyceraldehyde-3P + glutamine => pyridoxal-P (M00916)

[Related pathways]
Glycolysis / Gluconeogenesis; Pentose phosphate pathway; Glyoxylate and dicarboxylate metabolism; Butanoate metabolism; Thiamine metabolism
